# DNA replication - Slackia exigua
KEGG pathway seig03030
Organism: Slackia exigua (Prokaryotes > Bacteria > Actinomycetota > Slackia)
Projected from a reference pathway through KEGG orthologs, so not all of it need apply to this organism.
Only part of this genome's gene assignments is listed here.
Class: Genetic Information Processing > Replication and repair

Genes
  ligA (M1L65_08480): DNA ligase (NAD+) [K01972; EC 6.5.1.2]
  dnaB (M1L65_00195): replicative DNA helicase [K02314; EC 5.6.2.3]
  dnaG (M1L65_05000): DNA primase [K02316; EC 2.7.7.101]
  polA (M1L65_02445): DNA polymerase I [K02335; EC 2.7.7.7]
  dnaE (M1L65_01445): DNA polymerase III subunit alpha [K02337; EC 2.7.7.7]
  dnaN (M1L65_00010): DNA polymerase III subunit beta [K02338; EC 2.7.7.7]
  cas2e (M1L65_03160): DNA polymerase III subunit epsilon [K02342; EC 2.7.7.7]
  dnaX (M1L65_01155): DNA polymerase III subunit gamma/tau [K02343; EC 2.7.7.7]
  ssb (M1L65_00180): single-strand DNA-binding protein [K03111]
  ssb (M1L65_05995): single-strand DNA-binding protein [K03111]
  rnhA (M1L65_04020): ribonuclease HI [K03469; EC 3.1.26.4]
